Organism: Arthrobacter pityocampae. Proteins placed by automatic annotation (unreviewed entries).

Sub-pathway: L-cysteine from L-homocysteine and L-serine
Step 1 of 2: cystathionine beta-synthase (EC 4.2.1.22). Genes: C4K88_09645 (A0A2S5IWQ9)
  L-homocysteine + L-serine = L,L-cystathionine + H2O [RHEA:10112]

Pathway: L-cysteine biosynthesis (amino-acid biosynthesis) in Arthrobacter pityocampae.
